16S rRNA modification in Citrobacter freundii CFNIH1

Genome GCA_000648515.1 (Gammaproteobacteria); 12 of 16 orthologous groups present.

- RsmA, 16S rRNA A1518 and A1519 N6-dimethyltransferase RsmA/KsgA/DIM1 (COG0030; EC 2.1.1.182): CFNIH1_09970 (AHY11819.1, 273 aa)
  adenosine(1518)/adenosine(1519) in 16S rRNA + 4 S-adenosyl-L-methionine = N(6)-dimethyladenosine(1518)/N(6)-dimethyladenosine(1519) in 16S rRNA + 4 S-adenosyl-L-homocysteine + 4 H(+)
- RsmB, 16S rRNA C967 or C1407 C5-methylase, RsmB/RsmF family (COG0144; EC 2.1.1.176): CFNIH1_04115 (AHY10723.1, 429 aa), CFNIH1_19995 (AHY13726.1, 462 aa)
  cytidine(967) in 16S rRNA + S-adenosyl-L-methionine = 5-methylcytidine(967) in 16S rRNA + S-adenosyl-L-homocysteine + H(+)
- RsmC, 16S rRNA G1207 or 23S rRNA G1835 methylase RsmC/RlmG (COG2813; EC 2.1.1.172;EC 2.1.1.174): CFNIH1_02690 (AHY10462.1, 378 aa), CFNIH1_09565 (AHY11743.1, 343 aa)
  guanosine(1207) in 16S rRNA + S-adenosyl-L-methionine = N(2)-methylguanosine(1207) in 16S rRNA + S-adenosyl-L-homocysteine + H(+); guanosine(1835) in 23S rRNA + S-adenosyl-L-methionine = N(2)-methylguanosine(1835) in 23S rRNA + S-adenosyl-L-homocysteine + H(+)
- RsmD, 16S rRNA G966 N2-methylase RsmD (COG0742; EC 2.1.1.171): CFNIH1_04950 (AHY10889.1, 198 aa)
  guanosine(966) in 16S rRNA + S-adenosyl-L-methionine = N(2)-methylguanosine(966) in 16S rRNA + S-adenosyl-L-homocysteine + H(+)
- RsmE, 16S rRNA U1498 N3-methylase RsmE (COG1385; EC 2.1.1.193): CFNIH1_01705 (AHY10278.1, 243 aa)
  uridine(1498) in 16S rRNA + S-adenosyl-L-methionine = N(3)-methyluridine(1498) in 16S rRNA + S-adenosyl-L-homocysteine + H(+)
- RsmG, 16S rRNA G527 N7-methylase RsmG (COG0357; EC 2.1.1.170): CFNIH1_06745 (AHY11224.1, 207 aa)
  guanosine(527) in 16S rRNA + S-adenosyl-L-methionine = N(7)-methylguanosine(527) in 16S rRNA + S-adenosyl-L-homocysteine
- RmsH, 16S rRNA C1402 N4-methylase RsmH (COG0275; EC 2.1.1.199): CFNIH1_10115 (AHY11847.1, 313 aa)
  cytidine(1402) in 16S rRNA + S-adenosyl-L-methionine = N(4)-methylcytidine(1402) in 16S rRNA + S-adenosyl-L-homocysteine + H(+)
- RsmI, 16S rRNA C1402 (ribose-2'-O) methylase RsmI (COG0313; EC 2.1.1.198): CFNIH1_02925 (AHY10507.1, 287 aa)
  cytidine(1402) in 16S rRNA + S-adenosyl-L-methionine = 2'-O-methylcytidine(1402) in 16S rRNA + S-adenosyl-L-homocysteine + H(+)
- RimM, 16S rRNA maturation factor RimM (COG0806): CFNIH1_24435 (AHY14565.1, 182 aa)
- RsuA, 16S rRNA U516 or 23S rRNA U2605 pseudouridylate synthase RsuA (COG1187; EC 5.4.99.19): CFNIH1_07770 (AHY11406.1, 291 aa), CFNIH1_15810 (AHY12931.1, 207 aa), CFNIH1_18900 (AHY13519.1, 291 aa), CFNIH1_22240 (AHY14149.1, 235 aa)
  uridine(516) in 16S rRNA = pseudouridine(516) in 16S rRNA
- YbeY, 16S rRNA maturation RNase YbeY (COG0319): CFNIH1_13420 (AHY12483.1, 155 aa)
- RlmE, 16S rRNA U1369 methylase RlmE/FtsJ (COG0293): CFNIH1_03140 (AHY10548.1, 209 aa)
Not found in this genome: IMP4 (COG2136), Nop10 (COG2260), Tsr3 (COG2042), GAR1 (COG3277)
